AMP biosynthesis via de novo pathway in Janibacter cremeus

Class: Purine metabolism. Proteins placed by automatic annotation (unreviewed entries).

Sub-pathway: AMP from IMP
Step 1 of 2: adenylosuccinate synthase (EC 6.3.4.4). Genes: purA (BJY20_001418, A0A852VPD4)
  IMP + L-aspartate + GTP = N(6)-(1,2-dicarboxyethyl)-AMP + GDP + phosphate + 2 H(+) [RHEA:15753]
